# Selenocompound metabolism - Cellvibrio sp. PSBB006
KEGG pathway cell00450
Organism: Cellvibrio sp. PSBB006 (Prokaryotes > Bacteria > other Gammaproteobacteria > Cellvibrio)
Genes are placed on KEGG's reference pathway by orthology. The organism may not use every step.
Class: Metabolism > Metabolism of other amino acids

## Reactions
* L-Selenocysteine => L-Alanine + Hydrogen selenide. L-Selenocysteine + Reduced acceptor <=> Hydrogen selenide + L-Alanine + Acceptor (R03599, EC 4.4.1.16). Catalysed by cysteine desulfurase / selenocysteine lyase: CBR65_05590.
* Selenate => Adenylyl selenate. ATP + Selenate <=> Diphosphate + Adenylyl selenate (R04929, EC 2.7.7.4). Catalysed by sulfate adenylyltransferase subunit 1: CBR65_02990; sulfate adenylyltransferase subunit 2: CBR65_02985.
* L-Selenocystathionine => Selenohomocysteine. L-Selenocystathionine + H2O <=> Selenohomocysteine + Ammonia + Pyruvate (R04941, EC 4.4.1.13). Catalysed by cysteine-S-conjugate beta-lyase: CBR65_04225.
* Selenohomocysteine => L-Selenomethionine. Selenohomocysteine + 5-Methyltetrahydropteroyltri-L-glutamate <=> L-Selenomethionine + Tetrahydropteroyltri-L-glutamate (R09365, EC 2.1.1.13, 2.1.1.14). Catalysed by 5-methyltetrahydrofolate--homocysteine methyltransferase: CBR65_06225; 5-methyltetrahydropteroyltriglutamate--homocysteine methyltransferase: CBR65_06605.
* L-Selenomethionine => Selenomethionyl-tRNA(Met). ATP + L-Selenomethionine + tRNA(Met) <=> AMP + Diphosphate + Selenomethionyl-tRNA(Met) (R04773, EC 6.1.1.10). Catalysed by methionyl-tRNA synthetase: metG (CBR65_21465).
* Selenite => Hydrogen selenide. Hydrogen selenide + 3 NADP+ + 3 H2O <=> Selenite + 3 NADPH + 5 H+ (R03596, EC 1.8.1.9). Catalysed by thioredoxin reductase (NADPH): CBR65_21715.
* Methylselenic acid => Methaneselenol. 2 NADPH + 2 H+ + Methylselenic acid <=> 2 NADP+ + 2 H2O + Methaneselenol (R09372, EC 1.8.1.9). Catalysed by thioredoxin reductase (NADPH): CBR65_21715.
